A KEGG organism pathway
Organism: Opitutus terrae (Prokaryotes > Bacteria > Verrucomicrobiota > Opitutus)
Genes are placed on KEGG's reference pathway by orthology. The organism may not use every step.

[Reactions]
* beta-Alanine => Pantothenate. ATP + (R)-Pantoate + beta-Alanine <=> AMP + Diphosphate + Pantothenate (R02473, EC 6.3.2.1). Catalysed by pantoate--beta-alanine ligase: Oter_4619, Oter_0781.
* 3-Aminopropanal => beta-Alanine. 3-Aminopropanal + NAD+ + H2O <=> beta-Alanine + NADH + H+ (R00904, EC 1.2.1.3). Catalysed by aldehyde dehydrogenase (NAD+): Oter_1695.
* 4-Aminobutyraldehyde => 4-Aminobutanoate. 4-Aminobutyraldehyde + NAD+ + H2O <=> 4-Aminobutanoate + NADH + H+ (R02549, EC 1.2.1.3). Catalysed by aldehyde dehydrogenase (NAD+): Oter_1695.

This pathway is beta-Alanine metabolism - Opitutus terrae.
KEGG pathway ote00410
Class: Metabolism > Metabolism of other amino acids
